O-Antigen nucleotide sugar biosynthesis - Aureibaculum algae
KEGG pathway fbe00541
Organism: Aureibaculum algae (Prokaryotes > Bacteria > Bacteroidota > Aureibaculum)
Derived from the reference map by orthology, which does not show that the pathway is active here.
Class: Metabolism > Glycan biosynthesis and metabolism

UDP-ManNAc3NAcA biosynthesis, UDP-GlcNAc => UDP-ManNAc3NAcA (module M01035, complete in this genome):
Step 1: UDP-N-acetyl-alpha-D-glucosamine => UDP-N-acetyl-2-amino-2-deoxy-D-glucuronate. UDP-N-acetyl-alpha-D-glucosamine + 2 NAD+ + H2O <=> UDP-N-acetyl-2-amino-2-deoxy-D-glucuronate + 2 NADH + 2 H+ (R00421, EC 1.1.1.136). Catalysed by UDP-N-acetyl-D-glucosamine/UDP-N-acetyl-D-galactosamine dehydrogenase: FF125_10295.
Step 2: UDP-N-acetyl-2-amino-2-deoxy-D-glucuronate => UDP-2-acetamido-2-deoxy-alpha-D-ribo-hex-3-uluronate. UDP-N-acetyl-2-amino-2-deoxy-D-glucuronate + NAD+ <=> UDP-2-acetamido-2-deoxy-alpha-D-ribo-hex-3-uluronate + NADH + H+ (R10140, EC 1.1.1.335). Catalysed by UDP-N-acetyl-2-amino-2-deoxyglucuronate dehydrogenase: FF125_12120.
Step 3: UDP-2-acetamido-2-deoxy-alpha-D-ribo-hex-3-uluronate => UDP-2-acetamido-3-amino-2,3-dideoxy-alpha-D-glucuronate. UDP-2-acetamido-2-deoxy-alpha-D-ribo-hex-3-uluronate + L-Glutamate <=> UDP-2-acetamido-3-amino-2,3-dideoxy-alpha-D-glucuronate + 2-Oxoglutarate (R10141, EC 2.6.1.98). Catalysed by UDP-2-acetamido-2-deoxy-ribo-hexuluronate aminotransferase: FF125_00680.
Step 4: UDP-2-acetamido-3-amino-2,3-dideoxy-alpha-D-glucuronate => UDP-2,3-diacetamido-2,3-dideoxy-alpha-D-glucuronate. Acetyl-CoA + UDP-2-acetamido-3-amino-2,3-dideoxy-alpha-D-glucuronate <=> CoA + UDP-2,3-diacetamido-2,3-dideoxy-alpha-D-glucuronate (R10100, EC 2.3.1.201). Catalysed by UDP-2-acetamido-3-amino-2,3-dideoxy-glucuronate N-acetyltransferase: FF125_03380.
Step 5: UDP-2,3-diacetamido-2,3-dideoxy-alpha-D-glucuronate <=> UDP-2,3-diacetamido-2,3-dideoxy-alpha-D-mannuronate (R09600, EC 5.1.3.23). Catalysed by UDP-GlcNAc3NAcA epimerase: FF125_16525.

CMP-KDO biosynthesis, ribulose-5P => CMP-KDO (module M00063, complete in this genome):
Step 1: D-Ribulose 5-phosphate <=> D-Arabinose 5-phosphate. D-Arabinose 5-phosphate <=> D-Ribulose 5-phosphate (R01530, EC 5.3.1.13). Catalysed by arabinose-5-phosphate isomerase: FF125_10030.
Step 2: D-Arabinose 5-phosphate => 3-Deoxy-D-manno-octulosonate 8-phosphate. 3-Deoxy-D-manno-octulosonate 8-phosphate + Orthophosphate <=> Phosphoenolpyruvate + D-Arabinose 5-phosphate + H2O (R03254, EC 2.5.1.55). Catalysed by 2-dehydro-3-deoxyphosphooctonate aldolase (KDO 8-P synthase): FF125_00180.
Step 3: 3-Deoxy-D-manno-octulosonate 8-phosphate => 3-Deoxy-D-manno-octulosonate. 3-Deoxy-D-manno-octulosonate 8-phosphate + H2O <=> 3-Deoxy-D-manno-octulosonate + Orthophosphate (R03350, EC 3.1.3.45). Catalysed by 3-deoxy-D-manno-octulosonate 8-phosphate phosphatase (KDO 8-P phosphatase): FF125_13335.
Step 4: 3-Deoxy-D-manno-octulosonate => CMP-3-deoxy-D-manno-octulosonate. CTP + 3-Deoxy-D-manno-octulosonate <=> Diphosphate + CMP-3-deoxy-D-manno-octulosonate (R03351, EC 2.7.7.38). Catalysed by 3-deoxy-manno-octulosonate cytidylyltransferase (CMP-KDO synthetase): kdsB (FF125_04445).

dTDP-L-Rha biosynthesis, Glc-1P => dTDP-L-Rha (module M00793, complete in this genome):
Step 1: D-Glucose 1-phosphate => dTDP-glucose. dTTP + D-Glucose 1-phosphate <=> Diphosphate + dTDP-glucose (R02328, EC 2.7.7.24). Catalysed by glucose-1-phosphate thymidylyltransferase: rfbA (FF125_01520), FF125_21220.
Step 2: dTDP-glucose => dTDP-4-oxo-6-deoxy-D-glucose. dTDP-glucose <=> dTDP-4-oxo-6-deoxy-D-glucose + H2O (R06513, EC 4.2.1.46). Catalysed by dTDP-glucose 4,6-dehydratase: rfbB (FF125_00665).
Step 3: dTDP-4-oxo-6-deoxy-D-glucose <=> dTDP-4-dehydro-beta-L-rhamnose (R06514, EC 5.1.3.13). Catalysed by dTDP-4-dehydrorhamnose 3,5-epimerase: rfbC (FF125_07450), rfbC (FF125_12075).
Step 4: dTDP-4-dehydro-beta-L-rhamnose => dTDP-L-rhamnose. dTDP-L-rhamnose + NADP+ <=> dTDP-4-dehydro-beta-L-rhamnose + NADPH + H+ (R02777, EC 1.1.1.133). Catalysed by dTDP-4-dehydrorhamnose reductase: FF125_15450.

dTDP-D-Fuc4NAc biosynthesis, Glc-1P => dTDP-D-Fuc4NAc (module M01025, complete in this genome):
Step 1: D-Glucose 1-phosphate => dTDP-glucose. Reaction R02328 (rfbA, FF125_21220), as in step 1 of module M00793.
Step 2: dTDP-glucose => dTDP-4-oxo-6-deoxy-D-glucose. Reaction R06513 (rfbB), as in step 2 of module M00793.
Step 3: dTDP-4-oxo-6-deoxy-D-glucose => dTDP-4-amino-4,6-dideoxy-D-galactose. dTDP-4-amino-4,6-dideoxy-D-galactose + 2-Oxoglutarate <=> dTDP-4-oxo-6-deoxy-D-glucose + L-Glutamate (R04438, EC 2.6.1.59). Catalysed by dTDP-4-amino-4,6-dideoxygalactose transaminase: rffA (FF125_12045).
Step 4: dTDP-4-amino-4,6-dideoxy-D-galactose => dTDP-4-acetamido-4,6-dideoxy-alpha-D-galactose. Acetyl-CoA + dTDP-4-amino-4,6-dideoxy-D-galactose <=> CoA + dTDP-4-acetamido-4,6-dideoxy-alpha-D-galactose (R10142, EC 2.3.1.210). Catalysed by dTDP-4-amino-4,6-dideoxy-D-galactose acyltransferase: FF125_12050.

GDP-L-Fuc biosynthesis, GDP-Man => GDP-L-Fuc (module M01016, complete in this genome):
Step 1: GDP-mannose => GDP-4-dehydro-6-deoxy-D-mannose. GDP-mannose <=> GDP-4-dehydro-6-deoxy-D-mannose + H2O (R00888, EC 4.2.1.47). Catalysed by GDPmannose 4,6-dehydratase: gmd (FF125_12040).
Step 2: GDP-4-dehydro-6-deoxy-D-mannose => GDP-L-fucose. GDP-L-fucose + NADP+ <=> GDP-4-dehydro-6-deoxy-D-mannose + NADPH + H+ (R05692, EC 1.1.1.271). Catalysed by GDP-L-fucose synthase: FF125_12035.

CMP-KDN biosynthesis, Man-6P => CMP-KDN (module M00954, partly present):
Step 1: D-Mannose 6-phosphate => 3-Deoxy-D-glycero-D-galacto-non-2-ulopyranosonate 9-phosphate. Reaction R11439. No gene is listed for this step.
Step 2: 3-Deoxy-D-glycero-D-galacto-non-2-ulopyranosonate 9-phosphate => 3-Deoxy-D-glycero-D-galacto-non-2-ulopyranosonate. 3-Deoxy-D-glycero-D-galacto-non-2-ulopyranosonate 9-phosphate + H2O <=> 3-Deoxy-D-glycero-D-galacto-non-2-ulopyranosonate + Orthophosphate (R11440, EC 3.1.3.103). Catalysed by 3-deoxy-D-glycero-D-galacto-nononate 9-phosphatase: FF125_10320.
Step 3: 3-Deoxy-D-glycero-D-galacto-non-2-ulopyranosonate => CMP-3-deoxy-D-glycero-D-galacto-non-2-ulopyranosonate. CTP + 3-Deoxy-D-glycero-D-galacto-non-2-ulopyranosonate <=> Diphosphate + CMP-3-deoxy-D-glycero-D-galacto-non-2-ulopyranosonate (R11441, EC 2.7.7.92). Catalysed by 3-deoxy-D-glycero-D-galacto-nononate cytidylyltransferase: FF125_10325.

CDP-Abe biosynthesis, Glc-1P => CDP-Abe (module M01030, partly present):
Step 1: D-Glucose 1-phosphate <=> CDP-glucose. CTP + D-Glucose 1-phosphate <=> Diphosphate + CDP-glucose (R00956, EC 2.7.7.33). Catalysed by glucose-1-phosphate cytidylyltransferase: rfbF (FF125_12085).
Step 2: CDP-glucose => CDP-4-dehydro-6-deoxy-D-glucose. CDP-glucose <=> CDP-4-dehydro-6-deoxy-D-glucose + H2O (R02426, EC 4.2.1.45). Catalysed by CDP-glucose 4,6-dehydratase: rfbG (FF125_12080).
Step 3: CDP-4-dehydro-6-deoxy-D-glucose => CDP-4-dehydro-3,6-dideoxy-D-glucose. Reaction R03391 or R03392. No gene is listed for this step.
Step 4: CDP-4-dehydro-3,6-dideoxy-D-glucose => CDP-abequose. Reaction R08711. No gene is listed for this step.

Further reactions:
* UDP-glucose => UDP-glucuronate. UDP-glucose + H2O + 2 NAD+ <=> UDP-glucuronate + 2 NADH + 2 H+ (R00286, EC 1.1.1.22). Catalysed by UDPglucose 6-dehydrogenase: FF125_00675.
* UDP-N-acetyl-D-galactosamine => UDP-N-acetyl-D-galactosaminuronic acid. UDP-N-acetyl-D-galactosamine + 2 NAD+ + H2O <=> UDP-N-acetyl-D-galactosaminuronic acid + 2 NADH + 2 H+ (R06894, EC 1.1.1.-). Catalysed by UDP-N-acetyl-D-glucosamine/UDP-N-acetyl-D-galactosamine dehydrogenase: FF125_10295.
* UDP-N-acetyl-alpha-D-glucosamine <=> UDP-N-acetyl-D-mannosamine (R00420, EC 5.1.3.14). Catalysed by UDP-N-acetylglucosamine 2-epimerase (non-hydrolysing): FF125_10420.
* D-Mannose 1-phosphate <=> GDP-mannose. GTP + D-Mannose 1-phosphate <=> Diphosphate + GDP-mannose (R00885, EC 2.7.7.13). Catalysed by mannose-1-phosphate guanylyltransferase: FF125_15935.
* N-Acetylneuraminate => N-Acetyl-D-mannosamine. N-Acetylneuraminate <=> N-Acetyl-D-mannosamine + Pyruvate (R01811, EC 4.1.3.3). Catalysed by N-acetylneuraminate lyase: FF125_09275.

Modules complete in this genome:
* CMP-KDO biosynthesis, ribulose-5P => CMP-KDO (M00063)
* dTDP-L-Rha biosynthesis, Glc-1P => dTDP-L-Rha (M00793)
* GDP-L-Fuc biosynthesis, GDP-Man => GDP-L-Fuc (M01016)
* UDP-ManNAc3NAcA biosynthesis, UDP-GlcNAc => UDP-ManNAc3NAcA (M01035)
* dTDP-D-Fuc4NAc biosynthesis, Glc-1P => dTDP-D-Fuc4NAc (M01025)
